Fatty acid biosynthesis - Leptospira iowaensis
KEGG pathway liow00061
Organism: Leptospira iowaensis (Prokaryotes > Bacteria > Spirochaetota > Leptospira)
The steps and any description are KEGG's general ones. This genome's genes are matched to them by orthology.
Only part of this genome's gene assignments is listed here.
Class: Metabolism > Lipid metabolism

[Reactions]
  Acetoacetyl-[acp] <=> (3R)-3-Hydroxybutanoyl-[acyl-carrier protein]. (3R)-3-Hydroxybutanoyl-[acyl-carrier protein] + NADP+ <=> Acetoacetyl-[acp] + NADPH + H+ (R04533, EC 1.1.1.100). Catalysed by 3-oxoacyl-[acyl-carrier protein] reductase: AB3N60_00080, AB3N60_00230.
  3-Oxohexanoyl-[acp] <=> (3R)-3-Hydroxyhexanoyl-[acyl-carrier protein]. (3R)-3-Hydroxyhexanoyl-[acyl-carrier protein] + NADP+ <=> 3-Oxohexanoyl-[acp] + NADPH + H+ (R04953, EC 1.1.1.100). Catalysed by 3-oxoacyl-[acyl-carrier protein] reductase: AB3N60_00080, AB3N60_00230.
  3-Oxooctanoyl-[acp] <=> (3R)-3-Hydroxyoctanoyl-[acyl-carrier protein]. (3R)-3-Hydroxyoctanoyl-[acyl-carrier protein] + NADP+ <=> 3-Oxooctanoyl-[acp] + NADPH + H+ (R04536, EC 1.1.1.100). Catalysed by 3-oxoacyl-[acyl-carrier protein] reductase: AB3N60_00080, AB3N60_00230.
  3-Oxodecanoyl-[acp] <=> (3R)-3-Hydroxydecanoyl-[acyl-carrier protein]. (3R)-3-Hydroxydecanoyl-[acyl-carrier protein] + NADP+ <=> 3-Oxodecanoyl-[acp] + NADPH (R04534, EC 1.1.1.100). Catalysed by 3-oxoacyl-[acyl-carrier protein] reductase: AB3N60_00080, AB3N60_00230.
  3-Oxododecanoyl-[acp] <=> (3R)-3-Hydroxydodecanoyl-[acyl-carrier protein]. (3R)-3-Hydroxydodecanoyl-[acyl-carrier protein] + NADP+ <=> 3-Oxododecanoyl-[acp] + NADPH + H+ (R04964, EC 1.1.1.100). Catalysed by 3-oxoacyl-[acyl-carrier protein] reductase: AB3N60_00080, AB3N60_00230.
  3-Oxotetradecanoyl-[acp] <=> (3R)-3-Hydroxytetradecanoyl-[acyl-carrier protein]. (3R)-3-Hydroxytetradecanoyl-[acyl-carrier protein] + NADP+ <=> 3-Oxotetradecanoyl-[acp] + NADPH + H+ (R04566, EC 1.1.1.100). Catalysed by 3-oxoacyl-[acyl-carrier protein] reductase: AB3N60_00080, AB3N60_00230.
  3-Oxohexadecanoyl-[acp] <=> (3R)-3-Hydroxypalmitoyl-[acyl-carrier protein]. (3R)-3-Hydroxypalmitoyl-[acyl-carrier protein] + NADP+ <=> 3-Oxohexadecanoyl-[acp] + NADPH + H+ (R04543, EC 1.1.1.100). Catalysed by 3-oxoacyl-[acyl-carrier protein] reductase: AB3N60_00080, AB3N60_00230.
  Hexadecanoic acid => Palmitoyl-CoA. ATP + Hexadecanoic acid + CoA <=> AMP + Palmitoyl-CoA + Diphosphate (R01280, EC 6.2.1.3). Catalysed by long-chain-fatty-acid---CoA ligase: AB3N60_14795.
  3-Oxoacyl-[acyl-carrier protein] <=> (3R)-3-Hydroxyacyl-[acyl-carrier protein]. (3R)-3-Hydroxyacyl-[acyl-carrier protein] + NADP+ <=> 3-Oxoacyl-[acyl-carrier protein] + NADPH + H+ (R02767, EC 1.1.1.100). Catalysed by 3-oxoacyl-[acyl-carrier protein] reductase: AB3N60_00080, AB3N60_00230.
  3-Oxostearoyl-[acp] <=> (3R)-3-Hydroxyoctadecanoyl-[acyl-carrier protein]. 3-Oxostearoyl-[acp] + NADPH + H+ <=> (3R)-3-Hydroxyoctadecanoyl-[acyl-carrier protein] + NADP+ (R07763, EC 1.1.1.100). Catalysed by 3-oxoacyl-[acyl-carrier protein] reductase: AB3N60_00080, AB3N60_00230.
  Long-chain fatty acid => Long-chain acyl-CoA. ATP + Long-chain fatty acid + CoA <=> AMP + Diphosphate + Long-chain acyl-CoA (R00390, EC 6.2.1.3). Catalysed by long-chain-fatty-acid---CoA ligase: AB3N60_14795.

[Modules complete in this genome]
  beta-Oxidation, acyl-CoA synthesis (M00086)
